ecModel_batch_curated (Yeast-Species-GEMs, ec_Saccharomyces_eubayanus_GEM): Biosynthesis of amino acids (part 1 of 2)
Organism: Saccharomyces eubayanus
270 reactions and 107 genes.

- H2O + oxaloacetate + propionyl-CoA -> 2-methylcitrate + coenzyme A + H+ in the mitochondrion. 2-methylcitrate synthase (EC 2.3.3.1), encoded by A0A0L8RAV3_SACEU.
- 4-(phosphonooxy)-L-threonine + H2O -> 4-hydroxy-L-threonine + phosphate in the cytoplasm. 4-hydroxy-L-threonine synthase (EC 4.2.3.1), encoded by A0A0L8RMP3_SACEU or A0A0L8RNI5_SACEU.
- hydrogen sulfide + O-acetyl-L-serine -> acetate + H+ + L-cysteine in the cytoplasm. cysteine synthase (EC 2.5.1.47, 2.5.1.49), encoded by A0A0L8REW1_SACEU.
- L-cysteine + O-acetyl-L-homoserine -> acetate + H+ + L-cystathionine in the cytoplasm. cystathionine gamma-synthase (EC 2.5.1.48), encoded by A0A0L8RGX3_SACEU or A0A0L8RE04_SACEU or A0A0L8RCV7_SACEU.
- H2O + L-cystathionine -> ammonium + L-homocysteine + pyruvate in the cytoplasm. cystathionine b-lyase (EC 4.4.1.8), encoded by A0A0L8RL38_SACEU or A0A0L8RIL7_SACEU.
- 5-methyltetrahydropteroyltri-L-glutamic acid + L-homocysteine -> L-methionine + tetrahydropteroyltri-L-glutamic acid in the cytoplasm. 5-methyltetrahydropteroyltriglutamate-homocysteine S-methyltransferase (EC 2.1.1.14), encoded by A0A0L8RL15_SACEU.
- ATP + H2O + L-methionine + 7.21501e-10 prot_A0A0L8RPE2 -> diphosphate + phosphate + S-adenosyl-L-methionine in the cytoplasm. methionine adenosyltransferase (No1), encoded by A0A0L8RPE2_SACEU.
- 5-methyltetrahydrofolate + L-homocysteine -> H+ + L-methionine + THF in the cytoplasm. methionine synthase (EC 2.1.1.14), encoded by A0A0L8RL15_SACEU.
- L-serine + THF -> pmet_r_0502 in the cytoplasm. glycine hydroxymethyltransferase (arm), encoded by A0A0L8REY7_SACEU or A0A0L8RM77_SACEU.
- pmet_r_0502 + 1.8519e-05 prot_A0A0L8REY7 -> 5,10-methylenetetrahydrofolate + H2O + L-glycine in the cytoplasm. glycine hydroxymethyltransferase (No1), encoded by A0A0L8REY7_SACEU.
- 5,10-methylenetetrahydrofolate + H2O + L-glycine -> pmet_r_0502_REV in the cytoplasm. glycine hydroxymethyltransferase (reversible) (arm), encoded by A0A0L8REY7_SACEU or A0A0L8RM77_SACEU.
- 1.7581e-05 prot_A0A0L8REY7 + pmet_r_0502_REV -> L-serine + THF in the cytoplasm. glycine hydroxymethyltransferase (reversible) (No1), encoded by A0A0L8REY7_SACEU.
- L-serine -> ammonium + pyruvate in the cytoplasm. L-serine deaminase (EC 4.3.1.17, 4.3.1.19), encoded by Saccharomyces_eubayanus@Seq_811.
- ATP + bicarbonate + pyruvate + 4.6296e-06 prot_A0A0L8RM48 -> ADP + H+ + oxaloacetate + phosphate in the cytoplasm. pyruvate carboxylase (No1), encoded by A0A0L8RM48_SACEU.
- L-glutamate + oxaloacetate -> pmet_r_0216_REV in the cytoplasm. aspartate transaminase (reversible) (arm), encoded by A0A0L8REV9_SACEU or A0A0L8RFL6_SACEU.
- 4.8393e-07 prot_A0A0L8REV9 + pmet_r_0216_REV -> 2-oxoglutarate + L-aspartate in the cytoplasm. aspartate transaminase (reversible) (No1), encoded by A0A0L8REV9_SACEU.
- 2-oxoglutarate + H+ + L-glutamine + NADH -> 2 L-glutamate + NAD in the cytoplasm. glutamate synthase (NADH2) (EC 1.4.1.14), encoded by A0A0L8RLA5_SACEU.
- 2-oxoadipic acid + L-glutamate -> 2-oxoglutarate + L-2-aminoadipate in the cytoplasm. 2-aminoadipate transaminase (EC 2.6.1.39, 2.6.1.57, 2.6.1.7), encoded by A0A0L8RLT0_SACEU or A0A0L8RIQ0_SACEU or A0A0L8RGJ0_SACEU.
- 2-oxoglutarate + L-phenylalanine -> keto-phenylpyruvate + L-glutamate in the cytoplasm. phenylalanine transaminase (EC 2.6.1.39, 2.6.1.57), encoded by A0A0L8RIQ0_SACEU.
- keto-phenylpyruvate + L-glutamate -> 2-oxoglutarate + L-phenylalanine in the cytoplasm. phenylalanine transaminase (reversible) (EC 2.6.1.39, 2.6.1.57), encoded by A0A0L8RIQ0_SACEU.
- 2-oxoglutarate + L-tryptophan -> indole-3-pyruvate + L-glutamate in the cytoplasm. tryptophan transaminase (EC 2.6.1.39, 2.6.1.57), encoded by A0A0L8RIQ0_SACEU.
- ATP + L-glutamate -> ADP + L-gamma-glutamyl phosphate in the cytoplasm. glutamate 5-kinase (EC 2.7.2.11), encoded by A0A0L8RHX0_SACEU or A0A0L8RNW2_SACEU.
- H+ + L-gamma-glutamyl phosphate + NADPH -> L-glutamic 5-semialdehyde + NADP(+) + phosphate in the cytoplasm. glutamate-5-semialdehyde dehydrogenase (EC 1.2.1.41), encoded by A0A0L8RBH3_SACEU.
- isocitrate + NADP(+) -> pmet_r_0659 in the cytoplasm. isocitrate dehydrogenase (NADP) (arm), encoded by A0A0L8RER2_SACEU or A0A0L8RD82_SACEU or A0A0L8RMC1_SACEU.
- pmet_r_0659 + 4.7646e-06 prot_A0A0L8RER2 -> 2-oxoglutarate + carbon dioxide + NADPH in the cytoplasm. isocitrate dehydrogenase (NADP) (No1), encoded by A0A0L8RER2_SACEU.
- 2-oxoglutarate + L-2-aminoadipate -> 2-oxoadipic acid + L-glutamate in the cytoplasm. 2-aminoadipate transaminase (reversible) (EC 2.6.1.39, 2.6.1.57, 2.6.1.7), encoded by A0A0L8RLT0_SACEU or A0A0L8RIQ0_SACEU or A0A0L8RGJ0_SACEU.
- 3-(imidazol-4-yl)-2-oxopropyl dihydrogen phosphate + L-glutamate -> 2-oxoglutarate + L-histidinol phosphate in the cytoplasm. histidinol-phosphate transaminase (EC 2.6.1.9), encoded by A0A0L8RH64_SACEU.
- 2-oxoglutarate + L-tyrosine -> 3-(4-hydroxyphenyl)pyruvate + L-glutamate in the cytoplasm. tyrosine transaminase (reversible) (EC 2.6.1.39, 2.6.1.57), encoded by A0A0L8RIQ0_SACEU.
- 3-(4-hydroxyphenyl)pyruvate + L-glutamate -> 2-oxoglutarate + L-tyrosine in the cytoplasm. tyrosine transaminase (EC 2.6.1.39, 2.6.1.57), encoded by A0A0L8RIQ0_SACEU.
- 2-oxoglutarate + L-aspartate -> pmet_r_0216 in the cytoplasm. aspartate transaminase (arm), encoded by A0A0L8REV9_SACEU or A0A0L8RFL6_SACEU.
- pmet_r_0216 + 8.6266e-07 prot_A0A0L8REV9 -> L-glutamate + oxaloacetate in the cytoplasm. aspartate transaminase (No1), encoded by A0A0L8REV9_SACEU.
- H+ + L-allysine + L-glutamate + NADPH -> H2O + L-saccharopine + NADP(+) in the cytoplasm. saccharopine dehydrogenase (NADP, L-glutamate forming) (EC 1.5.1.10), encoded by A0A0L8RDD0_SACEU.
- H2O + L-saccharopine + NAD + 1.4775e-05 prot_A0A0L8RIA8 -> 2-oxoglutarate + H+ + L-lysine + NADH in the cytoplasm. saccharopine dehydrogenase (NAD, L-lysine forming) (No1), encoded by A0A0L8RIA8_SACEU.
- 2-oxoglutarate + L-isoleucine -> pmet_r_0663 in the cytoplasm. isoleucine transaminase (arm), encoded by A0A0L8RIJ8_SACEU or A0A0L8RHA7_SACEU.
- 2.584e-07 prot_A0A0L8RIJ8 + pmet_r_0663 -> (S)-3-methyl-2-oxopentanoate + L-glutamate in the cytoplasm. isoleucine transaminase (No1), encoded by A0A0L8RIJ8_SACEU.
- (S)-3-methyl-2-oxopentanoate + L-glutamate -> pmet_r_0663_REV in the cytoplasm. isoleucine transaminase (reversible) (arm), encoded by A0A0L8RIJ8_SACEU or A0A0L8RHA7_SACEU.
- 2.584e-07 prot_A0A0L8RIJ8 + pmet_r_0663_REV -> 2-oxoglutarate + L-isoleucine in the cytoplasm. isoleucine transaminase (reversible) (No1), encoded by A0A0L8RIJ8_SACEU.
- 2-oxoglutarate + erythro-4-hydroxy-L-glutamic acid + 8.6266e-07 prot_A0A0L8REV9 -> 4-hydroxy-2-oxoglutarate + L-glutamate in the cytoplasm. L-erythro-4-hydroxyglutamate:2-oxoglutarate aminotransferase (No1), encoded by A0A0L8REV9_SACEU.
- ammonium + ATP + L-glutamate + 3.9124e-05 prot_A0A0L8RA64 -> ADP + H+ + L-glutamine + phosphate in the cytoplasm. glutamine synthetase (No1), encoded by A0A0L8RA64_SACEU.
- chorismate + L-glutamine -> anthranilate + H+ + L-glutamate + pyruvate in the cytoplasm. anthranilate synthase (EC 4.1.3.27), encoded by A0A0L8RLL5_SACEU and A0A0L8RFD8_SACEU.
- anthranilate + PRPP -> diphosphate + N-(5-phospho-beta-D-ribosyl)anthranilate in the cytoplasm. anthranilate phosphoribosyltransferase (EC 2.4.2.18), encoded by A0A0L8RPW2_SACEU.
- N-(5-phospho-beta-D-ribosyl)anthranilate -> 1-(2-carboxyphenylamino)-1-deoxy-D-ribulose 5-phosphate in the cytoplasm. phosphoribosylanthranilate isomerase (EC 5.3.1.24), encoded by A0A0L8RLK3_SACEU.
- 1-(2-carboxyphenylamino)-1-deoxy-D-ribulose 5-phosphate + H+ -> 1-C-(indol-3-yl)glycerol 3-phosphate + carbon dioxide + H2O in the cytoplasm. indole-3-glycerol-phosphate synthase (EC 4.1.1.48, 4.1.3.27), encoded by A0A0L8RFD8_SACEU.
- 1-C-(indol-3-yl)glycerol 3-phosphate + L-serine + 0.012456 prot_A0A0L8RJY3 -> glyceraldehyde 3-phosphate + H2O + L-tryptophan in the cytoplasm. tryptophan synthase (indoleglycerol phosphate) (No1), encoded by A0A0L8RJY3_SACEU.
- glyceraldehyde 3-phosphate + NAD + phosphate + 9.5785e-06 prot_A0A0L8RJP2 -> 1,3-bisphospho-D-glycerate + H+ + NADH in the cytoplasm. glyceraldehyde-3-phosphate dehydrogenase (No1), encoded by A0A0L8RJP2_SACEU.
- 1,3-bisphospho-D-glycerate + 5.2411e-07 prot_A0A0L8RFH9 -> 2,3-bisphospho-D-glyceric acid + H+ in the cytoplasm. diphosphoglyceromutase (No1), encoded by A0A0L8RFH9_SACEU.
- 2,3-bisphospho-D-glyceric acid + H+ + 5.2411e-07 prot_A0A0L8RFH9 -> 1,3-bisphospho-D-glycerate in the cytoplasm. diphosphoglyceromutase (reversible) (No1), encoded by A0A0L8RFH9_SACEU.
- 1,3-bisphospho-D-glycerate + ADP + 2.8842e-07 prot_A0A0L8RNG0 -> 3-phosphonato-D-glycerate(3-) + ATP in the cytoplasm. phosphoglycerate kinase (No1), encoded by A0A0L8RNG0_SACEU.
- 3-phosphonato-D-glycerate(3-) + NAD + 2.3304e-08 prot_A0A0L8RLJ9 -> 3-phospho-hydroxypyruvate + H+ + NADH in the cytoplasm. phosphoglycerate dehydrogenase (No1), encoded by A0A0L8RLJ9_SACEU.
- 3-phospho-hydroxypyruvate + L-glutamate + 1.225e-05 prot_A0A0L8RB80 -> 2-oxoglutarate + 3-phospho-serine in the cytoplasm. phosphoserine transaminase (No1), encoded by A0A0L8RB80_SACEU.
- 2-oxoglutarate + L-leucine -> pmet_r_0699 in the cytoplasm. leucine transaminase (arm), encoded by A0A0L8RIJ8_SACEU or A0A0L8RHA7_SACEU.
- 3.0933e-07 prot_A0A0L8RIJ8 + pmet_r_0699 -> 4-methyl-2-oxopentanoate + L-glutamate in the cytoplasm. leucine transaminase (No1), encoded by A0A0L8RIJ8_SACEU.
- 4-methyl-2-oxopentanoate + L-glutamate -> pmet_r_0699_REV in the cytoplasm. leucine transaminase (reversible) (arm), encoded by A0A0L8RIJ8_SACEU or A0A0L8RHA7_SACEU.
- 2.584e-07 prot_A0A0L8RIJ8 + pmet_r_0699_REV -> 2-oxoglutarate + L-leucine in the cytoplasm. leucine transaminase (reversible) (No1), encoded by A0A0L8RIJ8_SACEU.
- 2-oxoglutarate + L-valine -> pmet_r_1087 in the cytoplasm. valine transaminase (arm), encoded by A0A0L8RIJ8_SACEU or A0A0L8RHA7_SACEU.
- 2.2474e-07 prot_A0A0L8RIJ8 + pmet_r_1087 -> 3-methyl-2-oxobutanoate + L-glutamate in the cytoplasm. valine transaminase (No1), encoded by A0A0L8RIJ8_SACEU.
- 3-methyl-2-oxobutanoate + acetyl-CoA + H2O -> 2-isopropylmalate + coenzyme A + H+ in the cytoplasm. 2-isopropylmalate synthase (EC 2.3.3.13), encoded by A0A0L8RC84_SACEU or A0A0L8RC84_SACEU.
- 2-isopropylmalate + 2.9965e-05 prot_A0A0L8RJG9 -> 2-isopropylmaleic acid + H2O in the cytoplasm. 2-isopropylmalate hydratase (reversible) (No1), encoded by A0A0L8RJG9_SACEU.
- 2-isopropylmaleic acid + H2O + 2.9965e-05 prot_A0A0L8RJG9 -> 2-isopropylmalate in the cytoplasm. 2-isopropylmalate hydratase (No1), encoded by A0A0L8RJG9_SACEU.
- 2-isopropylmaleic acid + H2O + 2.9965e-05 prot_A0A0L8RJG9 -> (2R,3S)-3-isopropylmalate in the cytoplasm. 3-isopropylmalate dehydratase (reversible) (No1), encoded by A0A0L8RJG9_SACEU.
- (2R,3S)-3-isopropylmalate + 2.9965e-05 prot_A0A0L8RJG9 -> 2-isopropylmaleic acid + H2O in the cytoplasm. 3-isopropylmalate dehydratase (No1), encoded by A0A0L8RJG9_SACEU.
- (2R,3S)-3-isopropylmalate + NAD + 3.0694e-05 prot_A0A0L8RMZ4 -> (2S)-2-isopropyl-3-oxosuccinate + H+ + NADH in the cytoplasm. 3-isopropylmalate dehydrogenase (No1), encoded by A0A0L8RMZ4_SACEU.
- (2S)-2-isopropyl-3-oxosuccinate + H+ -> pmet_r_0029 in the cytoplasm. 2-oxo-4-methyl-3-carboxypentanoate decarboxylation (arm), encoded by A0A0L8RIJ8_SACEU or A0A0L8RHA7_SACEU.
- 2.2474e-07 prot_A0A0L8RIJ8 + pmet_r_0029 -> 4-methyl-2-oxopentanoate + carbon dioxide in the cytoplasm. 2-oxo-4-methyl-3-carboxypentanoate decarboxylation (No1), encoded by A0A0L8RIJ8_SACEU.
- 2.2474e-07 prot_A0A0L8RHA7 + pmet_r_0029 -> 4-methyl-2-oxopentanoate + carbon dioxide in the cytoplasm. 2-oxo-4-methyl-3-carboxypentanoate decarboxylation (No2), encoded by A0A0L8RHA7_SACEU.
- 3-methyl-2-oxobutanoate + L-glutamate -> pmet_r_1087_REV in the cytoplasm. valine transaminase (reversible) (arm), encoded by A0A0L8RIJ8_SACEU or A0A0L8RHA7_SACEU.
- 2.584e-07 prot_A0A0L8RIJ8 + pmet_r_1087_REV -> 2-oxoglutarate + L-valine in the cytoplasm. valine transaminase (reversible) (No1), encoded by A0A0L8RIJ8_SACEU.
- 2.584e-07 prot_A0A0L8RHA7 + pmet_r_1087_REV -> 2-oxoglutarate + L-valine in the cytoplasm. valine transaminase (reversible) (No2), encoded by A0A0L8RHA7_SACEU.
- 2.2474e-07 prot_A0A0L8RHA7 + pmet_r_1087 -> 3-methyl-2-oxobutanoate + L-glutamate in the cytoplasm. valine transaminase (No2), encoded by A0A0L8RHA7_SACEU.
- 2.584e-07 prot_A0A0L8RHA7 + pmet_r_0699_REV -> 2-oxoglutarate + L-leucine in the cytoplasm. leucine transaminase (reversible) (No2), encoded by A0A0L8RHA7_SACEU.
- 3.0933e-07 prot_A0A0L8RHA7 + pmet_r_0699 -> 4-methyl-2-oxopentanoate + L-glutamate in the cytoplasm. leucine transaminase (No2), encoded by A0A0L8RHA7_SACEU.
- 3-phospho-serine + H2O -> L-serine + phosphate in the cytoplasm. phosphoserine phosphatase (L-serine) (EC 3.1.3.3), encoded by A0A0L8RJM1_SACEU.
- L-homocysteine + L-serine + 1.292e-05 prot_A0A0L8RJL9 -> H2O + L-cystathionine in the cytoplasm. cystathionine beta-synthase (No1), encoded by A0A0L8RJL9_SACEU.
- H2O + L-cystathionine -> 2-oxobutanoate + ammonium + L-cysteine in the cytoplasm. cystathionine g-lyase (EC 4.4.1.1), encoded by A0A0L8RPK9_SACEU.
- L-cysteine + O-succinyl-L-homoserine -> H+ + L-cystathionine + succinate in the cytoplasm. O-succinylhomoserine lyase (L-cysteine) (EC 4.4.1.1), encoded by A0A0L8RPK9_SACEU or A0A0L8RGX3_SACEU or A0A0L8RE04_SACEU or A0A0L8RCV7_SACEU.
- H+ + L-cystathionine + succinate -> L-cysteine + O-succinyl-L-homoserine in the cytoplasm. O-succinylhomoserine lyase (L-cysteine) (reversible) (EC 4.4.1.1), encoded by A0A0L8RPK9_SACEU or A0A0L8RGX3_SACEU or A0A0L8RE04_SACEU or A0A0L8RCV7_SACEU.
- 3-phosphonato-D-glycerate(3-) -> pmet_r_0893 in the cytoplasm. phosphoglycerate mutase (arm), encoded by A0A0L8RBJ9_SACEU or A0A0L8RFH9_SACEU.
- pmet_r_0893 + 5.2411e-07 prot_A0A0L8RBJ9 -> 2-phospho-D-glyceric acid in the cytoplasm. phosphoglycerate mutase (No1), encoded by A0A0L8RBJ9_SACEU.
- 2-phospho-D-glyceric acid -> H2O + phosphoenolpyruvate in the cytoplasm. enolase (EC 4.2.1.11), encoded by A0A0L8RKR9_SACEU or A0A0L8RKR9_SACEU.
- 3-phosphoshikimic acid + phosphoenolpyruvate -> 5-O-(1-carboxyvinyl)-3-phosphoshikimic acid + phosphate in the cytoplasm. 3-phosphoshikimate 1-carboxyvinyltransferase (EC 1.1.1.25, 2.5.1.19, 2.7.1.71, 4.2.1.10, 4.2.3.4), encoded by A0A0L8RNF2_SACEU.
- 5-O-(1-carboxyvinyl)-3-phosphoshikimic acid + 0.00031928 prot_A0A0L8RIW7 -> chorismate + phosphate in the cytoplasm. chorismate synthase (No1), encoded by A0A0L8RIW7_SACEU.
- chorismate + 7.6947e-07 prot_A0A0L8RA75 -> prephenate in the cytoplasm. chorismate mutase (No1), encoded by A0A0L8RA75_SACEU.
- H+ + prephenate -> carbon dioxide + H2O + keto-phenylpyruvate in the cytoplasm. prephenate dehydratase (EC 4.2.1.51), encoded by A0A0L8RBN1_SACEU.
- H2O + phosphoenolpyruvate -> 2-phospho-D-glyceric acid in the cytoplasm. enolase (reversible) (EC 4.2.1.11), encoded by A0A0L8RKR9_SACEU or A0A0L8RKR9_SACEU.
- 2-phospho-D-glyceric acid -> pmet_r_0893_REV in the cytoplasm. phosphoglycerate mutase (reversible) (arm), encoded by A0A0L8RBJ9_SACEU or A0A0L8RFH9_SACEU.
- 5.2411e-07 prot_A0A0L8RBJ9 + pmet_r_0893_REV -> 3-phosphonato-D-glycerate(3-) in the cytoplasm. phosphoglycerate mutase (reversible) (No1), encoded by A0A0L8RBJ9_SACEU.
- 3-phosphonato-D-glycerate(3-) + ATP + 7.8468e-07 prot_A0A0L8RNG0 -> 1,3-bisphospho-D-glycerate + ADP in the cytoplasm. phosphoglycerate kinase (reversible) (No1), encoded by A0A0L8RNG0_SACEU.
- 1,3-bisphospho-D-glycerate + H+ + NADH + 3.7742e-06 prot_A0A0L8RJP2 -> glyceraldehyde 3-phosphate + NAD + phosphate in the cytoplasm. glyceraldehyde-3-phosphate dehydrogenase (reversible) (No1), encoded by A0A0L8RJP2_SACEU.
- glyceraldehyde 3-phosphate + sedoheptulose 7-phosphate + 1.213e-05 prot_A0A0L8RFM6 -> D-erythrose 4-phosphate + D-fructose 6-phosphate in the cytoplasm. transaldolase (No1), encoded by A0A0L8RFM6_SACEU.
- D-erythrose 4-phosphate + H2O + phosphoenolpyruvate + 2.3742e-05 prot_A0A0L8RNZ6 -> 7-phospho-2-dehydro-3-deoxy-D-arabino-heptonic acid + phosphate in the cytoplasm. 3-deoxy-D-arabino-heptulosonate 7-phosphate synthetase (No1), encoded by A0A0L8RNZ6_SACEU.
- 7-phospho-2-dehydro-3-deoxy-D-arabino-heptonic acid -> 3-dehydroquinate + phosphate in the cytoplasm. 3-dehydroquinate synthase (EC 1.1.1.25, 2.5.1.19, 2.7.1.71, 4.2.1.10, 4.2.3.4), encoded by A0A0L8RNF2_SACEU.
- 3-dehydroquinate -> 3-dehydroshikimate + H2O in the cytoplasm. 3-dehydroquinate dehydratase (EC 1.1.1.25, 2.5.1.19, 2.7.1.71, 4.2.1.10, 4.2.3.4), encoded by A0A0L8RNF2_SACEU.
- 3-dehydroshikimate + H+ + NADPH -> NADP(+) + shikimate in the cytoplasm. shikimate dehydrogenase (EC 1.1.1.25, 2.5.1.19, 2.7.1.71, 4.2.1.10, 4.2.3.4), encoded by A0A0L8RNF2_SACEU.
- ATP + shikimate -> 3-phosphoshikimic acid + ADP + H+ in the cytoplasm. shikimate kinase (EC 1.1.1.25, 2.5.1.19, 2.7.1.71, 4.2.1.10, 4.2.3.4), encoded by A0A0L8RNF2_SACEU.
- D-erythrose 4-phosphate + D-xylulose 5-phosphate -> pmet_r_1050 in the cytoplasm. transketolase 2 (arm), encoded by A0A0L8RB04_SACEU or A0A0L8RMP7_SACEU.
- 2.851e-06 prot_A0A0L8RB04 + pmet_r_1050 -> D-fructose 6-phosphate + glyceraldehyde 3-phosphate in the cytoplasm. transketolase 2 (No1), encoded by A0A0L8RB04_SACEU.
- ATP + D-fructose 6-phosphate -> pmet_r_0886 in the cytoplasm. phosphofructokinase (arm), encoded by A0A0L8RDL9_SACEU or A0A0L8RK73_SACEU.
- pmet_r_0886 + 7.7809e-07 prot_A0A0L8RDL9 -> ADP + D-fructose 1,6-bisphosphate + H+ in the cytoplasm. phosphofructokinase (No1), encoded by A0A0L8RDL9_SACEU.
- D-fructose 1,6-bisphosphate + 4.3066e-06 prot_A0A0L8RGD7 -> dihydroxyacetone phosphate + glyceraldehyde 3-phosphate in the cytoplasm. fructose-bisphosphate aldolase (No1), encoded by A0A0L8RGD7_SACEU.
- dihydroxyacetone phosphate + 5.5556e-07 prot_A0A0L8RMW5 -> glyceraldehyde 3-phosphate in the cytoplasm. triose-phosphate isomerase (No1), encoded by A0A0L8RMW5_SACEU.
- dihydroxyacetone phosphate + glyceraldehyde 3-phosphate + 0.13889 prot_A0A0L8RGD7 -> D-fructose 1,6-bisphosphate in the cytoplasm. fructose-bisphosphate aldolase (reversible) (No1), encoded by A0A0L8RGD7_SACEU.
- glyceraldehyde 3-phosphate + sedoheptulose 7-phosphate -> pmet_r_1049_REV in the cytoplasm. transketolase 1 (reversible) (arm), encoded by A0A0L8RB04_SACEU or A0A0L8RMP7_SACEU.
- 2.851e-06 prot_A0A0L8RB04 + pmet_r_1049_REV -> D-xylulose 5-phosphate + ribose-5-phosphate in the cytoplasm. transketolase 1 (reversible) (No1), encoded by A0A0L8RB04_SACEU.
- D-xylulose 5-phosphate + ribose-5-phosphate -> pmet_r_1049 in the cytoplasm. transketolase 1 (arm), encoded by A0A0L8RB04_SACEU or A0A0L8RMP7_SACEU.
- pmet_r_1049 + 2.851e-06 prot_A0A0L8RB04 -> glyceraldehyde 3-phosphate + sedoheptulose 7-phosphate in the cytoplasm. transketolase 1 (No1), encoded by A0A0L8RB04_SACEU.
- D-fructose 6-phosphate + glyceraldehyde 3-phosphate -> pmet_r_1050_REV in the cytoplasm. transketolase 2 (reversible) (arm), encoded by A0A0L8RB04_SACEU or A0A0L8RMP7_SACEU.
- 2.851e-06 prot_A0A0L8RB04 + pmet_r_1050_REV -> D-erythrose 4-phosphate + D-xylulose 5-phosphate in the cytoplasm. transketolase 2 (reversible) (No1), encoded by A0A0L8RB04_SACEU.
- D-erythrose 4-phosphate + dihydroxyacetone phosphate + 0.13889 prot_A0A0L8RGD7 -> sedoheptulose 1,7-bisphosphate in the cytoplasm. sedoheptulose 1,7-bisphosphate D-glyceraldehyde-3-phosphate-lyase (reversible) (No1), encoded by A0A0L8RGD7_SACEU.
- sedoheptulose 1,7-bisphosphate -> phosphate + sedoheptulose 7-phosphate in the cytoplasm. sedoheptulose bisphosphatase (EC 3.1.3.37), encoded by A0A0L8RG52_SACEU.
- ATP + sedoheptulose 7-phosphate -> pmet_r_0887 in the cytoplasm. phosphofructokinase (s7p) (arm), encoded by A0A0L8RDL9_SACEU or A0A0L8RK73_SACEU.
- 7.7809e-07 prot_A0A0L8RDL9 + pmet_r_0887 -> ADP + H+ + sedoheptulose 1,7-bisphosphate in the cytoplasm. phosphofructokinase (s7p) (No1), encoded by A0A0L8RDL9_SACEU.
- sedoheptulose 1,7-bisphosphate + 0.092593 prot_A0A0L8RGD7 -> D-erythrose 4-phosphate + dihydroxyacetone phosphate in the cytoplasm. sedoheptulose 1,7-bisphosphate D-glyceraldehyde-3-phosphate-lyase (No1), encoded by A0A0L8RGD7_SACEU.
- D-erythrose 4-phosphate + D-fructose 6-phosphate + 1.213e-05 prot_A0A0L8RFM6 -> glyceraldehyde 3-phosphate + sedoheptulose 7-phosphate in the cytoplasm. transaldolase (reversible) (No1), encoded by A0A0L8RFM6_SACEU.
- glyceraldehyde 3-phosphate + 1.6633e-08 prot_A0A0L8RMW5 -> dihydroxyacetone phosphate in the cytoplasm. triose-phosphate isomerase (reversible) (No1), encoded by A0A0L8RMW5_SACEU.
- D-glyceraldehyde + dihydroxyacetone phosphate + 0.13889 prot_A0A0L8RGD7 -> D-fructose 1-phosphate in the cytoplasm. D-fructose 1-phosphate D-glyceraldehyde-3-phosphate-lyase (reversible) (No1), encoded by A0A0L8RGD7_SACEU.
- D-fructose 1-phosphate + 4.5687e-05 prot_A0A0L8RGD7 -> D-glyceraldehyde + dihydroxyacetone phosphate in the cytoplasm. D-fructose 1-phosphate D-glyceraldehyde-3-phosphate-lyase (No1), encoded by A0A0L8RGD7_SACEU.
- 7.7809e-07 prot_A0A0L8RK73 + pmet_r_0887 -> ADP + H+ + sedoheptulose 1,7-bisphosphate in the cytoplasm. phosphofructokinase (s7p) (No2), encoded by A0A0L8RK73_SACEU.
- D-xylulose 5-phosphate + 2.1368e-07 prot_A0A0L8RGC0 -> D-ribulose 5-phosphate in the cytoplasm. ribulose 5-phosphate 3-epimerase (reversible) (No1), encoded by A0A0L8RGC0_SACEU.
- D-ribulose 5-phosphate -> ribose-5-phosphate in the cytoplasm. ribose-5-phosphate isomerase (EC 5.3.1.6), encoded by A0A0L8RAW9_SACEU.
- ATP + ribose-5-phosphate -> AMP + H+ + PRPP in the cytoplasm. phosphoribosylpyrophosphate synthetase (EC 2.7.6.1), encoded by (A0A0L8RMU7_SACEU and A0A0L8RHU8_SACEU) or (A0A0L8RMU7_SACEU and A0A0L8RHU8_SACEU) or (A0A0L8RFG0_SACEU and A0A0L8RMU7_SACEU) or (A0A0L8RFG0_SACEU and A0A0L8RMU7_SACEU) or (A0A0L8RFG0_SACEU and A0A0L8RAQ2_SACEU).
- ATP + PRPP -> 5-phosphoribosyl-ATP + diphosphate in the cytoplasm. ATP phosphoribosyltransferase (EC 2.4.2.17), encoded by A0A0L8RKM6_SACEU.
- 5-phosphoribosyl-ATP + H2O -> 1-(5-phosphoribosyl)-5'-AMP + diphosphate + H+ in the cytoplasm. phosphoribosyl-ATP pyrophosphatase (EC 1.1.1.23, 3.5.4.19, 3.6.1.31), encoded by A0A0L8RMY7_SACEU.
- 1-(5-phosphoribosyl)-5'-AMP + H2O -> 1-(5-phospho-D-ribosyl)-5-[(5-phospho-D-ribosylamino)methylideneamino]imidazole-4-carboxamide in the cytoplasm. phosphoribosyl-AMP cyclohydrolase (EC 1.1.1.23, 3.5.4.19, 3.6.1.31), encoded by A0A0L8RMY7_SACEU.
- 1-(5-phospho-D-ribosyl)-5-[(5-phospho-D-ribosylamino)methylideneamino]imidazole-4-carboxamide + 8.6806e-06 prot_A0A0L8RHA8 -> 5-[(5-phospho-1-deoxy-D-ribulos-1-ylamino)methylideneamino]-1-(5-phospho-D-ribosyl)imidazole-4-carboxamide in the cytoplasm. 1-(5-phosphoribosyl)-5-[(5-phosphoribosylamino)methylideneamino)imidazole-4-carboxamide isomerase (No1), encoded by A0A0L8RHA8_SACEU.
- 5-[(5-phospho-1-deoxy-D-ribulos-1-ylamino)methylideneamino]-1-(5-phospho-D-ribosyl)imidazole-4-carboxamide + L-glutamine + 2.3742e-05 prot_A0A0L8RM65 -> AICAR + D-erythro-1-(imidazol-4-yl)glycerol 3-phosphate + H+ + L-glutamate in the cytoplasm. Imidazole-glycerol-3-phosphate synthase (No1), encoded by A0A0L8RM65_SACEU.
- D-erythro-1-(imidazol-4-yl)glycerol 3-phosphate + 0.00010753 prot_A0A0L8RBD4 -> 3-(imidazol-4-yl)-2-oxopropyl dihydrogen phosphate + H2O in the cytoplasm. imidazoleglycerol-phosphate dehydratase (No1), encoded by A0A0L8RBD4_SACEU.
- ribose-5-phosphate -> D-ribulose 5-phosphate in the cytoplasm. ribose-5-phosphate isomerase (reversible) (EC 5.3.1.6), encoded by A0A0L8RAW9_SACEU.
- D-ribulose 5-phosphate + 2.1368e-07 prot_A0A0L8RGC0 -> D-xylulose 5-phosphate in the cytoplasm. ribulose 5-phosphate 3-epimerase (No1), encoded by A0A0L8RGC0_SACEU.
- 2.851e-06 prot_A0A0L8RMP7 + pmet_r_1050_REV -> D-erythrose 4-phosphate + D-xylulose 5-phosphate in the cytoplasm. transketolase 2 (reversible) (No2), encoded by A0A0L8RMP7_SACEU.
- pmet_r_1049 + 2.851e-06 prot_A0A0L8RMP7 -> glyceraldehyde 3-phosphate + sedoheptulose 7-phosphate in the cytoplasm. transketolase 1 (No2), encoded by A0A0L8RMP7_SACEU.
- 2.851e-06 prot_A0A0L8RMP7 + pmet_r_1049_REV -> D-xylulose 5-phosphate + ribose-5-phosphate in the cytoplasm. transketolase 1 (reversible) (No2), encoded by A0A0L8RMP7_SACEU.
- pmet_r_0886 + 7.7809e-07 prot_A0A0L8RK73 -> ADP + D-fructose 1,6-bisphosphate + H+ in the cytoplasm. phosphofructokinase (No2), encoded by A0A0L8RK73_SACEU.
- 2.851e-06 prot_A0A0L8RMP7 + pmet_r_1050 -> D-fructose 6-phosphate + glyceraldehyde 3-phosphate in the cytoplasm. transketolase 2 (No2), encoded by A0A0L8RMP7_SACEU.
- 5.2411e-07 prot_A0A0L8RFH9 + pmet_r_0893_REV -> 3-phosphonato-D-glycerate(3-) in the cytoplasm. phosphoglycerate mutase (reversible) (No2), encoded by A0A0L8RFH9_SACEU.
- ADP + H+ + phosphoenolpyruvate -> pmet_r_0962 in the cytoplasm. pyruvate kinase (arm), encoded by A0A0L8RPI4_SACEU or A0A0L8RBL2_SACEU.
- pmet_r_0962 + 1.1973e-06 prot_A0A0L8RPI4 -> ATP + pyruvate in the cytoplasm. pyruvate kinase (No1), encoded by A0A0L8RPI4_SACEU.
- pmet_r_0962 + 1.1973e-06 prot_A0A0L8RBL2 -> ATP + pyruvate in the cytoplasm. pyruvate kinase (No2), encoded by A0A0L8RBL2_SACEU.
- 5.2411e-07 prot_A0A0L8RFH9 + pmet_r_0893 -> 2-phospho-D-glyceric acid in the cytoplasm. phosphoglycerate mutase (No2), encoded by A0A0L8RFH9_SACEU.
- 2.584e-07 prot_A0A0L8RHA7 + pmet_r_0663_REV -> 2-oxoglutarate + L-isoleucine in the cytoplasm. isoleucine transaminase (reversible) (No2), encoded by A0A0L8RHA7_SACEU.